# Protein translocation > nucleus > nucleocytoplasmic transport > nuclear transport receptor activities > import karyopherin (KA120)

Organism: Arabidopsis thaliana
Source: MapMan bin assignment (MapMan store resource 532)

Genes assigned to this bin (1):
- AT3G08960 (ARM repeat superfamily protein)

Identifier: 23.5.2.1.6
Parent bin: Protein translocation > nucleus > nucleocytoplasmic transport > nuclear transport receptor activities
